Fatty acid degradation - Weissella paramesenteroides
KEGG pathway wpa00071
Organism: Weissella paramesenteroides (Prokaryotes > Bacteria > Bacilli > Weissella)
Derived from the reference map by orthology, which does not show that the pathway is active here.
Class: Metabolism > Lipid metabolism

## Reactions
- (S)-3-Hydroxyhexadecanoyl-CoA <=> 3-Oxopalmitoyl-CoA. (S)-3-Hydroxyhexadecanoyl-CoA + NAD+ <=> 3-Oxopalmitoyl-CoA + NADH + H+ (R04737, EC 1.1.1.35). Catalysed by 3-hydroxyacyl-CoA dehydrogenase: CO680_05650, CO680_07355.
- (S)-3-Hydroxytetradecanoyl-CoA <=> 3-Oxotetradecanoyl-CoA. (S)-3-Hydroxytetradecanoyl-CoA + NAD+ <=> 3-Oxotetradecanoyl-CoA + NADH (R04739, EC 1.1.1.35). Catalysed by 3-hydroxyacyl-CoA dehydrogenase: CO680_05650, CO680_07355.
- (S)-3-Hydroxydodecanoyl-CoA <=> 3-Oxododecanoyl-CoA. (S)-3-Hydroxydodecanoyl-CoA + NAD+ <=> 3-Oxododecanoyl-CoA + NADH + H+ (R04741, EC 1.1.1.35). Catalysed by 3-hydroxyacyl-CoA dehydrogenase: CO680_05650, CO680_07355.
- (S)-Hydroxydecanoyl-CoA <=> 3-Oxodecanoyl-CoA. (S)-Hydroxydecanoyl-CoA + NAD+ <=> 3-Oxodecanoyl-CoA + NADH + H+ (R04743, EC 1.1.1.35). Catalysed by 3-hydroxyacyl-CoA dehydrogenase: CO680_05650, CO680_07355.
- (S)-3-Hydroxyoctanoyl-CoA <=> 3-Oxooctanoyl-CoA. (S)-3-Hydroxyoctanoyl-CoA + NAD+ <=> 3-Oxooctanoyl-CoA + NADH + H+ (R04745, EC 1.1.1.35). Catalysed by 3-hydroxyacyl-CoA dehydrogenase: CO680_05650, CO680_07355.
- (S)-Hydroxyhexanoyl-CoA <=> 3-Oxohexanoyl-CoA. (S)-Hydroxyhexanoyl-CoA + NAD+ <=> 3-Oxohexanoyl-CoA + NADH + H+ (R04748, EC 1.1.1.35). Catalysed by 3-hydroxyacyl-CoA dehydrogenase: CO680_05650, CO680_07355.
- (S)-3-Hydroxybutanoyl-CoA <=> Acetoacetyl-CoA. (S)-3-Hydroxybutanoyl-CoA + NAD+ <=> Acetoacetyl-CoA + NADH + H+ (R01975, EC 1.1.1.35). Catalysed by 3-hydroxyacyl-CoA dehydrogenase: CO680_05650, CO680_07355.
- Primary alcohol <=> Aldehyde. Primary alcohol + NAD+ <=> Aldehyde + NADH + H+ (R00623, EC 1.1.1.1). Catalysed by acetaldehyde dehydrogenase / alcohol dehydrogenase: CO680_09440; alcohol dehydrogenase, propanol-preferring: CO680_06495.
